# Coenzyme metabolism > chlorophyll metabolism > chlorophyll biosynthesis > chlorophyllide a oxygenase (CAO)

Organism: Populus trichocarpa
Source: MapMan bin assignment (PLAZA 5.0)

Genes assigned to this bin (2):
- LOC7460954 (chlorophyllide a oxygenase, chloroplastic)
- LOC7466466 (chlorophyllide a oxygenase, chloroplastic)

Identifier: 7.13.1.6
Parent bin: Coenzyme metabolism > chlorophyll metabolism > chlorophyll biosynthesis
